Butanoate metabolism - Bordetella pertussis 137
KEGG pathway bpeu00650
Organism: Bordetella pertussis 137 (Prokaryotes > Bacteria > Betaproteobacteria > Bordetella)
The steps and any description are KEGG's general ones. This genome's genes are matched to them by orthology.
Class: Metabolism > Carbohydrate metabolism

GABA (gamma-Aminobutyrate) shunt (module M00027, partly present)
1. L-Glutamate => 4-Aminobutanoate. Reaction R00261. No gene is listed for this step.
2. 4-Aminobutanoate <=> Succinate semialdehyde. 4-Aminobutanoate + 2-Oxoglutarate <=> Succinate semialdehyde + L-Glutamate (R01648, EC 2.6.1.19). Catalysed by 4-aminobutyrate aminotransferase: goaG (Q425_15330); 4-aminobutyrate aminotransferase / (S)-3-amino-2-methylpropionate transaminase / 5-aminovalerate transaminase: Q425_16130. Alternatively: 4-Aminobutanoate + Pyruvate <=> Succinate semialdehyde + L-Alanine (R10178, EC 2.6.1.96). Catalysed by 4-aminobutyrate---pyruvate transaminase: Q425_16060.
3. Succinate semialdehyde => Succinate. Succinate semialdehyde + NAD+ + H2O <=> Succinate + NADH + H+ (R00713, EC 1.2.1.16). Catalysed by succinate-semialdehyde dehydrogenase / glutarate-semialdehyde dehydrogenase: gabD (Q425_15320), gabD (Q425_33430), Q425_38240, gabD (Q425_8540). Alternatively: Succinate semialdehyde + NADP+ + H2O <=> Succinate + NADPH + H+ (R00714, EC 1.2.1.16, 1.2.1.79). Catalysed by succinate-semialdehyde dehydrogenase / glutarate-semialdehyde dehydrogenase: gabD, Q425_38240.

Ketone body biosynthesis, acetyl-CoA => acetoacetate/3-hydroxybutyrate/acetone (module M00088, partly present)
1. Acetyl-CoA <=> Acetoacetyl-CoA. 2 Acetyl-CoA <=> CoA + Acetoacetyl-CoA (R00238, EC 2.3.1.9). Catalysed by acetyl-CoA C-acetyltransferase: Q425_15210, Q425_20630, Q425_29510, Q425_29900, Q425_33890, Q425_35050, Q425_38800.
2. Acetoacetyl-CoA + Acetyl-CoA => (S)-3-Hydroxy-3-methylglutaryl-CoA. Reaction R01978. No gene is listed for this step.
3. (S)-3-Hydroxy-3-methylglutaryl-CoA => Acetoacetate + Acetyl-CoA. (S)-3-Hydroxy-3-methylglutaryl-CoA <=> Acetyl-CoA + Acetoacetate (R01360, EC 4.1.3.4). Catalysed by hydroxymethylglutaryl-CoA lyase: hmgcL (Q425_35930), Q425_37530.
4. Acetoacetate <=> (R)-3-Hydroxybutanoate. (R)-3-Hydroxybutanoate + NAD+ <=> Acetoacetate + NADH + H+ (R01361, EC 1.1.1.30). Catalysed by 3-hydroxybutyrate dehydrogenase: Q425_21710, Q425_36970.
5. From the product of step 3: Acetoacetate => Acetone. Reaction R01366. No gene is listed for this step.

Further reactions
* Acetoacetate <=> Acetoacetyl-CoA. Succinyl-CoA + Acetoacetate <=> Succinate + Acetoacetyl-CoA (R00410, EC 2.8.3.5). Catalysed by 3-oxoacid CoA-transferase subunit B: Q425_22300.
* Succinate <=> Fumarate. Quinone + Succinate <=> Hydroquinone + Fumarate (R02164, EC 1.3.5.1). Catalysed by succinate dehydrogenase flavoprotein subunit: sdhA (Q425_22680); succinate dehydrogenase iron-sulfur subunit: sdhB (Q425_22690); succinate dehydrogenase cytochrome b subunit: sdhC (Q425_22660); succinate dehydrogenase membrane anchor subunit: sdhD (Q425_22670).
* (R)-Malate <=> Pyruvate. (R)-Malate + NAD+ <=> Pyruvate + CO2 + NADH + H+ (R00215, EC 1.1.1.83). Catalysed by tartrate dehydrogenase/decarboxylase / D-malate dehydrogenase: Q425_16200.
* Pyruvate => (S)-2-Acetolactate. (S)-2-Acetolactate + CO2 <=> 2 Pyruvate (R00226, EC 2.2.1.6). Catalysed by acetolactate synthase I/II/III large subunit: Q425_14020, ilvG (Q425_14050), ilvG (Q425_17170), Q425_33580, ilvB (Q425_33690), Q425_38600, Q425_6480, ilvI (Q425_7240), Q425_7950; acetolactate synthase I/III small subunit: ilvH (Q425_7250).
* Crotonoyl-CoA <=> (S)-3-Hydroxybutanoyl-CoA. (S)-3-Hydroxybutanoyl-CoA <=> Crotonoyl-CoA + H2O (R03026, EC 4.2.1.150, 4.2.1.17). Catalysed by enoyl-CoA hydratase: Q425_32550; short-chain-enoyl-CoA hydratase: Q425_1870, Q425_20700, Q425_36160, Q425_3720, Q425_4070; 3-hydroxyacyl-CoA dehydrogenase / enoyl-CoA hydratase / 3-hydroxybutyryl-CoA epimerase: Q425_15200.
* (S)-3-Hydroxybutanoyl-CoA <=> Acetoacetyl-CoA. (S)-3-Hydroxybutanoyl-CoA + NAD+ <=> Acetoacetyl-CoA + NADH + H+ (R01975, EC 1.1.1.35). Catalysed by 3-hydroxyacyl-CoA dehydrogenase / enoyl-CoA hydratase / 3-hydroxybutyryl-CoA epimerase: Q425_15200; 3-hydroxyacyl-CoA dehydrogenase: Q425_15170, Q425_4140.
* (S)-3-Hydroxybutanoyl-CoA <=> Acetoacetyl-CoA. (S)-3-Hydroxybutanoyl-CoA + NADP+ <=> Acetoacetyl-CoA + NADPH + H+ (R01976, EC 1.1.1.157). Catalysed by 3-hydroxybutyryl-CoA dehydrogenase: Q425_38940.
* (S)-3-Hydroxybutanoyl-CoA <=> (R)-3-Hydroxybutanoyl-CoA (R03276, EC 5.1.2.3). Catalysed by 3-hydroxyacyl-CoA dehydrogenase / enoyl-CoA hydratase / 3-hydroxybutyryl-CoA epimerase: Q425_15200.
* (R)-3-Hydroxybutanoyl-CoA <=> Acetoacetyl-CoA. (R)-3-Hydroxybutanoyl-CoA + NADP+ <=> Acetoacetyl-CoA + NADPH + H+ (R01977, EC 1.1.1.36). Catalysed by acetoacetyl-CoA reductase: fabG (Q425_10800).
* (R)-3-Hydroxybutanoyl-CoA <=> Poly-beta-hydroxybutyrate. n (R)-3-Hydroxybutanoyl-CoA <=> Poly-beta-hydroxybutyrate + n CoA (R04254, EC 2.3.1.304). Catalysed by poly[(R)-3-hydroxyalkanoate] polymerase subunit PhaC: phbC (Q425_10790).
* Poly-beta-hydroxybutyrate <=> (R)-3-((R)-3-Hydroxybutanoyloxy)butanoate. Poly-beta-hydroxybutyrate + H2O <=> Poly[(R)-3-hydroxybutanoate]x + (R)-3-((R)-3-Hydroxybutanoyloxy)butanoate (R05118, EC 3.1.1.75). Catalysed by poly(3-hydroxybutyrate) depolymerase: Q425_5230.
* Maleic acid <=> Fumarate (R01087, EC 5.2.1.1). Catalysed by maleate isomerase: maiA (Q425_15010), maiA (Q425_35700), Q425_6040.
* Succinyl-CoA <=> Succinate. Succinyl-CoA + Acetate <=> Acetyl-CoA + Succinate (R10343, EC 2.8.3.18). Catalysed by succinyl-CoA:acetate CoA-transferase: Q425_15880.
